Valine, leucine and isoleucine degradation - Anaplasma phagocytophilum HZ
KEGG pathway aph00280
Organism: Anaplasma phagocytophilum HZ (Prokaryotes > Bacteria > Alphaproteobacteria > Anaplasma)
Genes are placed on KEGG's reference pathway by orthology. The organism may not use every step.
Class: Metabolism > Amino acid metabolism

Reactions
* Enzyme N6-(dihydrolipoyl)lysine => Enzyme N6-(lipoyl)lysine. Enzyme N6-(dihydrolipoyl)lysine + NAD+ <=> Enzyme N6-(lipoyl)lysine + NADH + H+ (R07618, EC 1.8.1.4). Catalysed by dihydrolipoyl dehydrogenase: lpdA-2 (APH_0393), lpdA-3 (APH_1070), lpdA-1 (APH_0065).
* Propanoyl-CoA => (S)-Methylmalonyl-CoA. ATP + Propanoyl-CoA + HCO3- <=> ADP + Orthophosphate + (S)-Methylmalonyl-CoA (R01859, EC 6.4.1.3). Catalysed by propionyl-CoA carboxylase alpha subunit: pccA (APH_0364); propionyl-CoA carboxylase beta subunit: pccB (APH_0415).
